Isoleucine, leucine, valine biosynthesis in Castellaniella defragrans 65Phen

Genome GCF_000612685.1 (Betaproteobacteria); 11 of 11 orthologous groups present.

- IlvA, Threonine deaminase (COG1171; EC 4.3.1.19): BN940_RS03315 (WP_043680139.1, 502 aa)
- IlvB, Acetolactate synthase large subunit (COG0028; EC 2.2.1.6): BN940_RS00700 (WP_043679050.1, 586 aa), BN940_RS01290 (WP_052355511.1, 589 aa), BN940_RS06635 (WP_198408293.1, 610 aa), BN940_RS08280 (WP_043682024.1, 542 aa), BN940_RS13380 (WP_043683855.1, 573 aa), BN940_RS15590 (WP_052356108.1, 560 aa)
- IlvH, Acetolactate synthase small subunit (COG0440; EC 2.2.1.6): BN940_RS13375 (WP_043683853.1, 163 aa)
- IlvC, Ketol-acid reductoisomerase (COG0059; EC 1.1.1.86): BN940_RS13370 (WP_043683851.1, 338 aa)
- IlvD, Dihydroxyacid dehydratase (COG0129; EC 4.2.1.9): BN940_RS03770 (WP_043680292.1, 618 aa), BN940_RS03800 (WP_043680304.1, 562 aa), BN940_RS04890 (WP_043680759.1, 610 aa)
- LeuA, Isopropylmalate synthase (COG0119; EC 2.3.3.13): BN940_RS01520 (WP_043679397.1, 567 aa), BN940_RS03100 (WP_043680050.1, 301 aa), BN940_RS13945 (WP_043684007.1, 346 aa)
- LeuC, 3-isopropylmalate dehydratase large subunit (COG0065; EC 4.2.1.33): BN940_RS09315 (WP_043682409.1, 467 aa)
- LeuD, 3-isopropylmalate dehydratase small subunit (COG0066; EC 4.2.1.33): BN940_RS09320 (WP_043682412.1, 218 aa)
- IlvE, Branched-chain amino acid aminotransferase (COG0115; EC 2.6.1.42): BN940_RS13985 (WP_043684016.1, 306 aa), BN940_RS14200 (WP_052355891.1, 237 aa)
- AspB, Alanine aminotransferase (COG0436; EC 2.6.1.2): BN940_RS00815 (WP_043679105.1, 396 aa), BN940_RS12045 (WP_043683387.1, 395 aa), BN940_RS14800 (WP_043684224.1, 387 aa)
- TyrB, Aromatic amino acid transferase (COG1448; EC 2.6.1.57): BN940_RS10805 (WP_043682919.1, 401 aa)
